Organism: Zea mays
Source: MapMan bin assignment (MapMan store resource 537)

Genes assigned to this bin (4):
LOC100280339, LOC100274352, LOC100194291, LOC100304268

MapMan bin: Protein homeostasis > ubiquitin-proteasome system > ubiquitin-fold protein deconjugation > ubiquitin deconjugation > UBP deubiquitinase activities > deubiquitinase (UBP3-4)
Identifier: 19.2.3.1.1.2
Parent bin: Protein homeostasis > ubiquitin-proteasome system > ubiquitin-fold protein deconjugation > ubiquitin deconjugation > UBP deubiquitinase activities
